Menaquinone biosynthesis in Flagellimonas zhangzhouensis

Class: Quinol/quinone metabolism. Proteins placed by automatic annotation (unreviewed entries).

Sub-pathway: menaquinol from 1,4-dihydroxy-2-naphthoate
Step 1 of 2: 1,4-dihydroxy-2-naphthoate polyprenyltransferase (EC 2.5.1.74). Genes: menA (SAMN04487892_1284, A0A1H2SV70)
  an all-trans-polyprenyl diphosphate + 1,4-dihydroxy-2-naphthoate + H(+) = a 2-demethylmenaquinol + CO2 + diphosphate [RHEA:26478]
Step 2 of 2: demethylmenaquinone methyltransferase (EC 2.1.1.163). Genes: menG (SAMN04487892_2705, A0A1H2XC12)
  a 2-demethylmenaquinol + S-adenosyl-L-methionine = a menaquinol + S-adenosyl-L-homocysteine + H(+) [RHEA:42640]

Not placed at a step:
Member: 2-succinyl-5-enolpyruvyl-6-hydroxy-3-cyclohexene-1-carboxylic-acid synthase (EC 2.2.1.9). Genes: menD (SAMN04487892_1288, A0A1H2SVH5)
  isochorismate + 2-oxoglutarate + H(+) = 5-enolpyruvoyl-6-hydroxy-2-succinyl-cyclohex-3-ene-1-carboxylate + CO2 [RHEA:25593]
Member: 1,4-dihydroxy-2-naphthoyl-CoA synthase (EC 4.1.3.36). Genes: menB (SAMN04487892_1136, A0A1H2SKE2)
  2-succinylbenzoyl-CoA + H(+) = 1,4-dihydroxy-2-naphthoyl-CoA + H2O [RHEA:26562]
